Tyro3
Organism: Mus musculus (translated from human by orthology)
Modification: phosphorylation
Evidence: text mining, prediction, high-throughput screens or automatic expansion of pathway diagrams; not curated as such by hand; the effect may be indirect
Protein name: Tyrosine-protein kinase receptor TYRO3

Proteins and sites reported downstream:
- Cbl: Tyr672 [PhosphoNetworks]
- Fgr: Tyr511 [PhosphoNetworks]
- Prkcd: Tyr120 [PhosphoNetworks]; Tyr155 [PhosphoNetworks]
- Zap70: Tyr491 [PhosphoNetworks]